Organism: Tranquillimonas alkanivorans. Proteins placed by automatic annotation (unreviewed entries).

Sub-pathway: nicotinate D-ribonucleotide from nicotinate
Step 1 of 1: nicotinate phosphoribosyltransferase (EC 6.3.4.21). Genes: pncB (SAMN04488047_101666, A0A1I5LIN4)
  5-phospho-alpha-D-ribose 1-diphosphate + nicotinate + ATP + H2O = nicotinate beta-D-ribonucleotide + ADP + phosphate + diphosphate [RHEA:36163]

Sub-pathway: deamido-NAD(+) from nicotinate D-ribonucleotide
Step 1 of 1: nicotinate-nucleotide adenylyltransferase (EC 2.7.7.18). Genes: nadD (SAMN04488047_105196, A0A1I5PP55)
  nicotinate beta-D-ribonucleotide + ATP + H(+) = deamido-NAD(+) + diphosphate [RHEA:22860]

Sub-pathway: NAD(+) from deamido-NAD(+) (L-Gln route)
Step 1 of 1: NAD(+) synthase (glutamine-hydrolyzing) (EC 6.3.5.1). Genes: nadE (SAMN04488047_101680, A0A1I5LJP3)
  deamido-NAD(+) + L-glutamine + ATP + H2O = L-glutamate + AMP + diphosphate + NAD(+) + H(+) [RHEA:24384]

Sub-pathway: quinolinate from L-kynurenine
Step 2 of 3: kynureninase (EC 3.7.1.3). Genes: kynU (SAMN04488047_108173, A0A1I5RH34)
  3-hydroxy-L-kynurenine + H2O = 3-hydroxyanthranilate + L-alanine + H(+) [RHEA:25143]
  L-kynurenine + H2O = anthranilate + L-alanine + H(+) [RHEA:16813]

Pathway: NAD(+) biosynthesis (cofactor biosynthesis) in Tranquillimonas alkanivorans.
